EMBL GEMs Pyrinomonas methylaliphatogenes type strain K22, a genome-scale metabolic model of Pyrinomonas methylaliphatogenes type strain K22: subsystems with one or two reactions
The model file names no subsystems; reactions are grouped by the subsystem or pathway that their identifiers have in BiGG, VMH, KEGG or MetaCyc, so a group may be only a fragment of its pathway.

Benzoate degradation
1. 3-oxoadipyl-CoA thiolase (3OXCOAT), EC 2.3.1.174
   Coenzyme A + 3-Oxoadipyl-CoA → Acetyl-CoA + Succinyl-CoA  (cytosol)
   Genes: WP_041976939.1 or WP_041978303.1

Aminosugars metabolism
1. Phosphoacetylglucosamine mutase (ACGAMPM), EC 5.4.2.3
   N-Acetyl-D-glucosamine 6-phosphate ⇌ N-Acetyl-D-glucosamine 1-phosphate  (cytosol)
   Genes: WP_041977931.1

Fatty Acid Degradation
1. Acyl-CoA dehydrogenase (butanoyl-CoA) (ACOAD1), EC 1.3.99.2
   Crotonoyl-CoA + H+ + Nicotinamide adenine dinucleotide - reduced → Butanoyl-CoA + Nicotinamide adenine dinucleotide  (cytosol)
   Genes: WP_041973258.1 or WP_041977686.1
2. Acyl-CoA dehydrogenase (hexanoyl-CoA) (ACOAD2), EC 1.3.1.44
   H+ + Trans-Hex-2-enoyl-CoA + Nicotinamide adenine dinucleotide - reduced → Hexanoyl-CoA (n-C6:0CoA) + Nicotinamide adenine dinucleotide  (cytosol)
   Genes: WP_041973258.1

Pyruvate Met
1. Acylphosphatase (2) (ACYP_2), EC 3.6.1.7
   Acetyl phosphate + H2O → Acetate + H+ + Phosphate  (cytosol)
   Genes: WP_041975830.1

Thiamine metabolism
1. 4 amino 5 hydroxymethyl 2 methylpyrimidine synthetase (AHMMPS)
   5-amino-1-(5-phospho-D-ribosyl)imidazole + 2 H+ → 4-Amino-5-hydroxymethyl-2-methylpyrimidine + Glycolaldehyde + Phosphate  (cytosol)

Purine metabolism (De novo)
1. Phosphoribosylaminoimidazole carboxylase  ATP dependent (AIRC1)
   5-amino-1-(5-phospho-D-ribosyl)imidazole + ATP + CO2 + H2O → 5-amino-1-(5-phospho-D-ribosyl)imidazole-4-carboxylate + ADP + 2 H+ + Phosphate  (cytosol)
   Genes: WP_041977855.1 and WP_041977857.1

Amino Acid Metabolism
1. L-alanine dehydrogenase (ALAD_L), EC 1.4.1.1
   L-Alanine + H2O + Nicotinamide adenine dinucleotide → H+ + Nicotinamide adenine dinucleotide - reduced + Ammonium + Pyruvate  (cytosol)
   Genes: WP_041974214.1
2. Ornithine transacetylase (ORNTAC), EC 2.3.1.35
   N2-Acetyl-L-ornithine + L-Glutamate ⇌ N-Acetyl-L-glutamate + Ornithine  (cytosol)
   Genes: WP_083437880.1

Redox Metabolism
1. Aldehyde dehydrogenase  formaldehyde  NAD (ALDD1), EC 1.2.1.46
   Formaldehyde + H2O + Nicotinamide adenine dinucleotide → Formate + 2 H+ + Nicotinamide adenine dinucleotide - reduced  (cytosol)
   Genes: WP_041973182.1 or WP_041977234.1

Ubiquinone Biosynthesis
1. S-adenosylmethione:2-demthylmenaquinone methyltransferase (menaquinone 8) (AMMQT8)
   2-Demethylmenaquinone 8 + S-Adenosyl-L-methionine + H+ → S-Adenosyl-L-homocysteine + Menaquinol 8  (cytosol)
   Genes: WP_041975620.1

Sulfur metabolism
1. Adenosine 5'-phosphosulfate reductase; (APSR), EC 1.8.4.10
   Adenosine 5'-phosphosulfate + Reduced thioredoxin → AMP + 2 H+ + Sulfite + Oxidized thioredoxin  (cytosol)
   Genes: WP_041977095.1
2. Metanesulfonate reductase  NADPH2 (MSULR), EC 1.8.2.2
   3 H2O + 3 Nicotinamide adenine dinucleotide phosphate + Methanethiol ⇌ 4 H+ + Methanesulfonate + 3 Nicotinamide adenine dinucleotide phosphate - reduced  (cytosol)

Glycine, serine and threonine metabolism
1. Betaine-aldehyde dehydrogenase (BETALDHx), EC 1.2.1.8
   Betaine aldehyde + H2O + Nicotinamide adenine dinucleotide → Glycine betaine + 2 H+ + Nicotinamide adenine dinucleotide - reduced  (cytosol)
   Genes: WP_060635747.1
2. Glycine-cleavage complex (GCCa), EC 1.4.4.2
   Glycine + H+ + Lipoylprotein → CO2 + S Aminomethyldihydrolipoylprotein  (cytosol)
   Genes: WP_041975897.1 and WP_041975898.1

Alternate Carbon and Nitrogen source, Amines and Polyamines Metabolism
1. Betaine-aldehyde dehydrogenase (BETALDHy), EC 1.2.1.8
   Betaine aldehyde + H2O + Nicotinamide adenine dinucleotide phosphate → Glycine betaine + 2 H+ + Nicotinamide adenine dinucleotide phosphate - reduced  (cytosol)
   Genes: WP_060635747.1
2. CHOLINE-SULFATASE-RXN (CHOLSH), EC 3.1.6.6
   H2O + Choline sulfate → Choline + H+ + Sulfate  (cytosol)

Starch and sucrose metabolism
1. Beta-glucosidase (BGLA), EC 3.2.1.74
   H2O + Cellobiose → 2 D-Glucose  (cytosol)
   Genes: WP_041974888.1 or WP_041979371.1
2. Alpha glucosidase (MALT), EC 3.2.1.20
   H2O + Maltose → 2 D-Glucose  (cytosol)
   Genes: WP_041973438.1

Butanoate metabolism
1. R R  butanediol dehydrogenase (BTDD_RR), EC 1.1.1.4
   Nicotinamide adenine dinucleotide + R R 2 3 Butanediol ⇌ H+ + Nicotinamide adenine dinucleotide - reduced + R Acetoin  (cytosol)
   Genes: WP_041974210.1
2. HCO3 equilibration reaction (HCO3E), EC 4.2.1.1
   CO2 + H2O ⇌ H+ + Bicarbonate  (cytosol)
   Genes: none (spontaneous)

Coenzymes and prosthetic groups
1. Biotin synthase (BTS_1), EC 2.8.1.6
   Dethiobiotin + 2 Sulfur → Biotin + H+ + Hydrogen sulfide  (cytosol)
   Genes: WP_041976526.1

Transport, ABC system
1. Choline sulfate ABC transporter (CHOLSabc)
   ATP [cytosol] + H2O [cytosol] + Choline sulfate [periplasm] → ADP [cytosol] + H+ [cytosol] + Phosphate [cytosol] + Choline sulfate [cytosol]

UTP/CTP de novo Synthesis
1. DHORD3, EC 1.3.3.1
   (S)-Dihydroorotate + Menaquinone 6 ⇌ Orotate + Menaquinol 6  (cytosol)
   Genes: WP_041979153.1

Riboflavin metabolism
1. GTP cyclohydrolase II (GTPCII)
   GTP + 3 H2O → Formate + 2 H+ + Diphosphate + 2 5 Diamino 6 hydroxy 4 5 phosphoribosylamino pyrimidine  (cytosol)
   Genes: WP_041973811.1 or WP_060635296.1
2. Diaminohydroxyphosphoribosylaminopyrimidine deaminase (DHPPDA)
   H+ + H2O + 2 5 Diamino 6 hydroxy 4 5 phosphoribosylamino pyrimidine → 5-Amino-6-(5'-phosphoribosylamino)uracil + Ammonium  (cytosol)
   Genes: WP_041977352.1

Polyprenyl Metabolism
1. Decaprenyl synthase (DPPS), EC 2.5.1.91
   Farnesyl diphosphate + 7 Isopentenyl diphosphate → 7 Diphosphate + All trans Decaprenyl diphosphate  (cytosol)
   Genes: WP_041976571.1
2. Undecaprenyl-diphosphate synthase (UDPDPS)
   Isopentenyl diphosphate + All trans Decaprenyl diphosphate → Diphosphate + Undecaprenyl diphosphate  (cytosol)
   Genes: WP_041976571.1

Fatty acid activation
1. Fatty acid  CoA ligase  hexadecanoate (FACOAL160), EC 6.2.1.3
   ATP + Coenzyme A + Hexadecanoate (n-C16:0) → AMP + Palmitoyl-CoA (n-C16:0CoA) + Diphosphate  (cytosol)
   Genes: WP_083437805.1 or WP_083437885.1

Methane metabolism
1. Formate dehydrogenase (FDH), EC 1.2.1.2
   Formate + Nicotinamide adenine dinucleotide → CO2 + Nicotinamide adenine dinucleotide - reduced  (cytosol)
   Genes: WP_041975540.1 and WP_041975542.1

Energy Metabolism
1. Quinon:iron(III) oxidoreductase (FERIRDe)
   2 Fe3+ [extracellular space] + Ubiquinol [cytosol] → 2 Fe2+ [extracellular space] + 2 H+ [extracellular space] + Ubiquinone [cytosol]
2. Flavodoxin : nadp reductase (FLNDPR2r)
   2 Flavodoxin reduced + H+ + Nicotinamide adenine dinucleotide - reduced + 2 Nicotinamide adenine dinucleotide phosphate ⇌ 2 Flavodoxin semi oxidized + Nicotinamide adenine dinucleotide + 2 Nicotinamide adenine dinucleotide phosphate - reduced  (cytosol)

Iron uptake and metabolism
1. Flavodoxin reductase (NADPH) (FLDR2)
   2 Flavodoxin semi oxidized + Nicotinamide adenine dinucleotide phosphate - reduced → 2 Flavodoxin reduced + H+ + Nicotinamide adenine dinucleotide phosphate  (cytosol)

Glycolysis
1. GADktpp, EC 1.1.99.3
   Flavin adenine dinucleotide oxidized [cytosol] + D-Gluconate [periplasm] ⇌ Flavin adenine dinucleotide reduced [cytosol] + 2-Dehydro-D-gluconate [periplasm]
   Genes: WP_041974154.1 and WP_083437907.1

Putative Transporters
1. D-galactarte transport via proton symport, reversible (GALCTt2r)
   D-Galactarate [extracellular space] + H+ [extracellular space] ⇌ D-Galactarate [cytosol] + H+ [cytosol]
2. D-glucarate transport via proton symport, reversible (GLCRt2r)
   D-Glucarate [extracellular space] + H+ [extracellular space] ⇌ D-Glucarate [cytosol] + H+ [cytosol]

One carbon pool by folate
1. Glycine cleavage complex (GCCb), EC 2.1.2.10
   5,6,7,8-Tetrahydrofolate + S Aminomethyldihydrolipoylprotein → 5,10-Methylenetetrahydrofolate + Ammonium + Dihydrolipolprotein  (cytosol)
   Genes: WP_083437717.1 or (WP_041973987.1 and WP_041975900.1)

Membrane Metabolism
1. GGLUCT2
   5 L Glutamyl L alanine → L-Alanine + 5-Oxoproline  (cytosol)

Glucan Metabolism
1. Glucan hydrolysis by beta-1,4- and beta-1,3 glucosidase (GLS)
   3 H2O + Beta-1,3/1,4-glucan (Barley, n=4, Glc beta1->3,4 Glc) → 4 D-Glucose  (cytosol)
   Genes: WP_041974350.1 or WP_041974888.1 or WP_041979371.1
2. Glucan hydrolysis by beta-1,4- and beta-1,3 glucosidase (GLS2)
   5 H2O + Beta-1,3/1,4-glucan (Barley, n=6, Glc beta1->3,4 Glc) → 6 D-Glucose  (cytosol)
   Genes: WP_041974350.1 or WP_041974888.1 or WP_041979371.1

Glyoxylate and dicarboxylate metabolism
1. Glycine oxidase (GLYO1), EC 1.4.3.19, 1.4.3.3
   Glycine + H2O + O2 → Glyoxylate + Hydrogen peroxide + Ammonium  (cytosol)
   Genes: WP_041974264.1
2. Glyoxylate oxidase (GLXO1)
   Glyoxylate + H2O + Nicotinamide adenine dinucleotide → 2 H+ + Nicotinamide adenine dinucleotide - reduced + Oxalate  (cytosol)
   Genes: WP_041977234.1

Glycerolipid metabolism
1. D-Glyceraldehyde dehydrogenase (GLYALDDr), EC 1.2.1.3
   D-Glyceraldehyde + H2O + Nicotinamide adenine dinucleotide → (R)-Glycerate + 2 H+ + Nicotinamide adenine dinucleotide - reduced  (cytosol)
   Genes: WP_041977234.1

Central Metabolism
1. Isobutyryl-CoA mutase (IBTMr), EC 5.4.99.13
   Butanoyl-CoA ⇌ Isobutyryl-CoA  (cytosol)
   Genes: WP_041973881.1 and WP_041978419.1
2. Inositol 2-dehydrogenase (INS2D), EC 1.1.1.18
   Myo-Inositol + Nicotinamide adenine dinucleotide → H+ + Nicotinamide adenine dinucleotide - reduced + 2-Inosose  (cytosol)
   Genes: WP_041976938.1 or WP_041977830.1 or WP_041977969.1

Citrate cycle (TCA cycle)
1. Isocitrate dehydrogenase (NAD) (ICDHx), EC 1.1.1.41
   Isocitrate + Nicotinamide adenine dinucleotide ⇌ 2-Oxoglutarate + CO2 + Nicotinamide adenine dinucleotide - reduced  (cytosol)
   Genes: WP_041974262.1

Laminarine Metabolism
1. Laminaribiase (LMN2)
   H2O + Laminaribiose → 2 D-Glucose  (cytosol)
   Genes: WP_041974888.1 or WP_041979371.1
2. Laminarinase (extracellular) (LMNe)
   14 H2O + Laminarin (n=30 repeat units, beta -1,3 glc) → 15 Laminaribiose  (extracellular space)
   Genes: WP_041974350.1

Photosynthesis
1. Mehler reaction (MEHLER), EC 1.6.3.2
   H+ + Nicotinamide adenine dinucleotide phosphate - reduced + 0.5 O2 → H2O + Nicotinamide adenine dinucleotide phosphate  (cytosol)
   Genes: WP_041975204.1

1 2 Propanediol Catabolism
1. Methylmalonate-semialdehyde dehydrogenase (propanol) (MMSAD2), EC 1.2.1.87
   Coenzyme A + Nicotinamide adenine dinucleotide + Propanal ⇌ H+ + Nicotinamide adenine dinucleotide - reduced + Propanoyl-CoA  (cytosol)

Nicotinate and nicotinamide metabolism
1. NAPRTase (NAPRT), EC 2.4.2.11
   H+ + Nicotinate + 5-Phospho-alpha-D-ribose 1-diphosphate → Nicotinate D-ribonucleotide + Diphosphate  (cytosol)
   Genes: WP_041978442.1

Other
1. Ammomnium proton dissociation (NH3c)
   H+ + Ammonia ⇌ Ammonium  (cytosol)
   Genes: none (spontaneous)

Biomass and maintenance functions
1. Nucleoside-triphosphatase (ATP) (NTP1), EC 3.6.4.9
   ATP + H2O → ADP + H+ + Phosphate  (cytosol)
   Genes: WP_041974078.1 or WP_041976837.1
2. ATP maintenance requirement (ATPM), EC 3.6.1.15, 3.6.1.3, 3.6.1.5
   ATP + H2O → ADP + H+ + Phosphate  (cytosol)
   Genes: none (spontaneous)

Glutathione metabolism
1. 5-Oxoproline amidohydrolase (ATP-hydrolysing) (ir) (OPAH), EC 3.5.2.9
   ATP + 2 H2O + 5-Oxoproline → ADP + L-Glutamate + H+ + Phosphate  (cytosol)
   Genes: WP_041978932.1

Aromatic Acid Breakdown
1. Phenylacetic acid transport via outer membrane porin (PACt1)
   Phenylacetic acid [extracellular space] ⇌ Phenylacetic acid [periplasm]
   Genes: WP_041977830.1

Propanoate metabolism
1. Propionyl-CoA carboxylase (PPCOAC), EC 6.4.1.3
   ATP + Bicarbonate + Propanoyl-CoA → ADP + H+ + (S)-Methylmalonyl-CoA + Phosphate  (cytosol)
   Genes: WP_041976536.1

Vitamin B6 metabolism
1. Pyridoxine oxidase (PYDXNO), EC 1.4.3.5
   O2 + Pyridoxine → Hydrogen peroxide + Pyridoxal  (cytosol)
   Genes: WP_041973313.1

Pyridoxine Metabolism
1. Pyridoxal oxidase (PYDXO), EC 1.4.3.5
   2 Hydrogen peroxide + Pyridoxamine → 2 H2O + Ammonium + 0.5 O2 + Pyridoxal  (cytosol)
   Genes: WP_041973313.1

Pentose and glucuronate interconversions
1. Ribitol transport in via proton symporter (Rbtt2)
   H+ [extracellular space] + Ribitol [extracellular space] → H+ [cytosol] + Ribitol [cytosol]
2. Ribitol dehydrogenase (RBTDG), EC 1.1.1.56
   Nicotinamide adenine dinucleotide + Ribitol ⇌ H+ + Nicotinamide adenine dinucleotide - reduced + D-Ribulose  (cytosol)
   Genes: WP_041975241.1

Nucleotides
1. Sulfate adenylyltransferase (SADT), EC 2.7.7.4
   ATP + H+ + Sulfate → Adenosine 5'-phosphosulfate + Diphosphate  (cytosol)
   Genes: WP_041975129.1 or WP_083437646.1

Secondary transporters
1. D sorbitol transport in via proton symport (SBTt2)
   H+ [extracellular space] + D-Sorbitol [extracellular space] → H+ [cytosol] + D-Sorbitol [cytosol]
   Genes: WP_041975177.1

Oxidoreduction of electron transfer metabolites
1. Succinyl-coA reductase (NADPH) (SSCOARy), EC 1.2.1.76
   H+ + Nicotinamide adenine dinucleotide phosphate - reduced + Succinyl-CoA ⇌ Coenzyme A + Nicotinamide adenine dinucleotide phosphate + Succinic semialdehyde  (cytosol)
   Genes: WP_060635747.1

Sulfur Cysteine and methionine metabolism
1. Ferredoxin-sulfite reductase (SULR_syn), EC 1.8.7.1
   8 H+ + Sulfite + 6 Reduced ferredoxin → 3 H2O + Hydrogen sulfide + 6 Oxidized ferredoxin  (cytosol)

Lipopolysaccharide biosynthesis
1. DTDP-4-dehydrorhamnose reductase (TDPDRRr), EC 1.1.1.133
   DTDP-L-rhamnose + Nicotinamide adenine dinucleotide phosphate ⇌ DTDP-4-dehydro-6-deoxy-L-mannose + H+ + Nicotinamide adenine dinucleotide phosphate - reduced  (cytosol)
   Genes: WP_041976927.1

Cofactor and Prosthetic Group Metabolism
1. Hydrogen peroxide reductase (thioredoxin) (THIORDXi), EC 1.11.1.16
   Hydrogen peroxide + Reduced thioredoxin → 2 H2O + Oxidized thioredoxin  (cytosol)
   Genes: (WP_041974269.1 and WP_041975977.1) or (WP_041974269.1 and WP_083437866.1)

Tryptophan metabolism
1. Tryptophan transaminase (TRPTA), EC 2.6.1.27
   2-Oxoglutarate + L-Tryptophan ⇌ L-Glutamate + Indolepyruvate  (cytosol)
   Genes: WP_041975323.1 or WP_041976186.1 or WP_060635562.1 or WP_083437930.1

Aminosugar metabolism
1. UDP-N-acetyl-D-glucosamine 2-epimerase (Hydrolysis) (UAG2EMA), EC 5.1.3.7
   H2O + UDP-N-acetyl-D-glucosamine → N-Acetyl-D-mannosamine + H+ + UDP  (cytosol)
   Genes: WP_041975215.1